Organism: Medicago truncatula
Source: MapMan bin assignment (PLAZA 5.0)

Component SF3A1 (1):
Medtr8g106170

Component SF3A2 (1):
Medtr8g009970

Component SF3A3 (1):
Medtr3g091250

MapMan bin: RNA processing > pre-mRNA splicing > U2-type-intron-specific major spliceosome > U2 small nuclear ribonucleoprotein particle (snRNP) > splicing factor 3A complex
Identifier: 16.2.1.2.3
Parent bin: RNA processing > pre-mRNA splicing > U2-type-intron-specific major spliceosome > U2 small nuclear ribonucleoprotein particle (snRNP)
Child terms with annotated genes: RNA processing > pre-mRNA splicing > U2-type-intron-specific major spliceosome > U2 small nuclear ribonucleoprotein particle (snRNP) > splicing factor 3A complex > component SF3A1 (1); RNA processing > pre-mRNA splicing > U2-type-intron-specific major spliceosome > U2 small nuclear ribonucleoprotein particle (snRNP) > splicing factor 3A complex > component SF3A2 (1); RNA processing > pre-mRNA splicing > U2-type-intron-specific major spliceosome > U2 small nuclear ribonucleoprotein particle (snRNP) > splicing factor 3A complex > component SF3A3 (1)
